L-histidine biosynthesis in Pedobacter miscanthi

Class: Amino-acid biosynthesis. Proteins placed by automatic annotation (unreviewed entries).

Sub-pathway: L-histidine from 5-phospho-alpha-D-ribose 1-diphosphate
Step 1 of 9: ATP phosphoribosyltransferase (EC 2.4.2.17). Genes: hisG (DRW42_08255, A0A366L4H9)
  1-(5-phospho-beta-D-ribosyl)-ATP + diphosphate = 5-phospho-alpha-D-ribose 1-diphosphate + ATP [RHEA:18473]
Step 3 of 9: phosphoribosyl-AMP cyclohydrolase (EC 3.5.4.19); phosphoribosyl-ATP diphosphatase (EC 3.6.1.31). Genes: hisI (DRW42_08290, A0A366L491)
  1-(5-phospho-beta-D-ribosyl)-5'-AMP + H2O = 1-(5-phospho-beta-D-ribosyl)-5-[(5-phospho-beta-D-ribosylamino)methylideneamino]imidazole-4-carboxamide [RHEA:20049]
  1-(5-phospho-beta-D-ribosyl)-ATP + H2O = 1-(5-phospho-beta-D-ribosyl)-5'-AMP + diphosphate + H(+) [RHEA:22828]
Step 4 of 9: 1-(5-phosphoribosyl)-5-[(5-phosphoribosylamino)methylideneamino]imidazole-4-carboxamide isomerase (EC 5.3.1.16). Genes: hisA (DRW42_08280, A0A366L470)
  1-(5-phospho-beta-D-ribosyl)-5-[(5-phospho-beta-D-ribosylamino)methylideneamino]imidazole-4-carboxamide = 5-[(5-phospho-1-deoxy-D-ribulos-1-ylimino)methylamino]-1-(5-phospho-beta-D-ribosyl)imidazole-4-carboxamide [RHEA:15469]
Step 5 of 9: imidazole glycerol-phosphate synthase (EC 4.3.2.10). Genes: hisF (DRW42_08285, A0A366L4E0)
  5-[(5-phospho-1-deoxy-D-ribulos-1-ylimino)methylamino]-1-(5-phospho-beta-D-ribosyl)imidazole-4-carboxamide + L-glutamine = D-erythro-1-(imidazol-4-yl)glycerol 3-phosphate + 5-amino-1-(5-phospho-beta-D-ribosyl)imidazole-4-carboxamide + L-glutamate + H(+) [RHEA:24793]
Step 5 of 9: imidazole glycerol-phosphate synthase (EC 4.3.2.10); glutaminase (EC 3.5.1.2). Genes: hisH (DRW42_08275, A0A366L5V7)
  5-[(5-phospho-1-deoxy-D-ribulos-1-ylimino)methylamino]-1-(5-phospho-beta-D-ribosyl)imidazole-4-carboxamide + L-glutamine = D-erythro-1-(imidazol-4-yl)glycerol 3-phosphate + 5-amino-1-(5-phospho-beta-D-ribosyl)imidazole-4-carboxamide + L-glutamate + H(+) [RHEA:24793]
  L-glutamine + H2O = L-glutamate + NH4(+) [RHEA:15889]
Step 6 of 9: imidazoleglycerol-phosphate dehydratase (EC 4.2.1.19); histidinol-phosphatase (EC 3.1.3.15). Genes: hisB (DRW42_08270, A0A366L5D6)
  D-erythro-1-(imidazol-4-yl)glycerol 3-phosphate = 3-(imidazol-4-yl)-2-oxopropyl phosphate + H2O [RHEA:11040]
  L-histidinol phosphate + H2O = L-histidinol + phosphate [RHEA:14465]
Step 7 of 9: histidinol-phosphate transaminase (EC 2.6.1.9). Genes: hisC (DRW42_08265, A0A366L6C1)
  L-histidinol phosphate + 2-oxoglutarate = 3-(imidazol-4-yl)-2-oxopropyl phosphate + L-glutamate [RHEA:23744]
Step 9 of 9: histidinol dehydrogenase (EC 1.1.1.23). Genes: hisD (DRW42_08260, A0A366L475)
  L-histidinol + 2 NAD(+) + H2O = L-histidine + 2 NADH + 3 H(+) [RHEA:20641]
